Organism: Cryobacterium mannosilyticum. Proteins placed by automatic annotation (unreviewed entries).

Member: galactokinase (EC 2.7.1.6). Genes: galK (E3O32_02785, A0A4R8WEF0)
  alpha-D-galactose + ATP = alpha-D-galactose 1-phosphate + ADP + H(+) [RHEA:13553]
Member: UDP-glucose--hexose-1-phosphate uridylyltransferase (EC 2.7.7.12). Genes: galT (E3O32_02790, A0A4R8WGK1)
  alpha-D-galactose 1-phosphate + UDP-alpha-D-glucose = alpha-D-glucose 1-phosphate + UDP-alpha-D-galactose [RHEA:13989]
Member: UDP-glucose 4-epimerase (EC 5.1.3.2). Genes: galE (E3O32_13960, A0A4R8W5L4)
  UDP-alpha-D-glucose = UDP-alpha-D-galactose [RHEA:22168]

Pathway: galactose metabolism (carbohydrate metabolism) in Cryobacterium mannosilyticum.
